DNA replication in Veillonella dispar ATCC 17748

Class: Genetic information processing. Proteins placed by automatic annotation (unreviewed entries).

Member: ribonucleoside-diphosphate reductase (EC 1.17.4.1). Genes: VEIDISOL_00295 (C4FNQ4), VEIDISOL_00296 (C4FNQ5)
  a 2'-deoxyribonucleoside 5'-diphosphate + [thioredoxin]-disulfide + H2O = a ribonucleoside 5'-diphosphate + [thioredoxin]-dithiol [RHEA:23252]
